Organism: Aquabacterium soli. Proteins placed by automatic annotation (unreviewed entries).

Sub-pathway: AMP from IMP
Step 1 of 2: adenylosuccinate synthase (EC 6.3.4.4). Genes: purA (EIP75_12615, A0A3R8S7G0)
  IMP + L-aspartate + GTP = N(6)-(1,2-dicarboxyethyl)-AMP + GDP + phosphate + 2 H(+) [RHEA:15753]
Step 2 of 2: adenylosuccinate lyase (EC 4.3.2.2). Genes: EIP75_16320 (A0A426V8Q0)
  (2S)-2-[5-amino-1-(5-phospho-beta-D-ribosyl)imidazole-4-carboxamido]succinate = 5-amino-1-(5-phospho-beta-D-ribosyl)imidazole-4-carboxamide + fumarate [RHEA:23920]
  N(6)-(1,2-dicarboxyethyl)-AMP = fumarate + AMP [RHEA:16853]

Pathway: AMP biosynthesis via de novo pathway (purine metabolism) in Aquabacterium soli.
